UMP biosynthesis via salvage pathway in Celeribacter persicus

Class: Pyrimidine metabolism. Proteins placed by automatic annotation (unreviewed entries).

Sub-pathway: UMP from uracil
Step 1 of 1: uracil phosphoribosyltransferase (EC 2.4.2.9). Genes: upp (C8N42_101150, A0A2T5HVN0)
  UMP + diphosphate = 5-phospho-alpha-D-ribose 1-diphosphate + uracil [RHEA:13017]
